MapMan bin: Protein homeostasis > ubiquitin-proteasome system > ubiquitin-fold protein deconjugation > ubiquitin deconjugation > UBP deubiquitinase activities > deubiquitinase (UBP3-4)
Species: Prasinoderma coloniale
Database: MapMan bin assignment (PLAZA 5.0)
Identifier: 19.2.3.1.1.2
Parent bin: Protein homeostasis > ubiquitin-proteasome system > ubiquitin-fold protein deconjugation > ubiquitin deconjugation > UBP deubiquitinase activities

Genes assigned to this bin (1):
- PRCOL_00006116
